L-proline biosynthesis in Neomoorella humiferrea

Class: Amino-acid biosynthesis. Proteins placed by automatic annotation (unreviewed entries).

Sub-pathway: L-glutamate 5-semialdehyde from L-glutamate
Step 1 of 2: glutamate 5-kinase (EC 2.7.2.11). Genes: proB (MOHU_04690, A0A2T0AW56)
  L-glutamate + ATP = L-glutamyl 5-phosphate + ADP [RHEA:14877]
Step 2 of 2: glutamate-5-semialdehyde dehydrogenase (EC 1.2.1.41). Genes: proA (MOHU_04680, A0A2T0AW64)
  L-glutamate 5-semialdehyde + phosphate + NADP(+) = L-glutamyl 5-phosphate + NADPH + H(+) [RHEA:19541]

Sub-pathway: L-proline from L-glutamate 5-semialdehyde
Step 1 of 1: pyrroline-5-carboxylate reductase (EC 1.5.1.2). Genes: proC (MOHU_19680, A0A2T0AMT3)
  L-proline + NADP(+) = (S)-1-pyrroline-5-carboxylate + NADPH + 2 H(+) [RHEA:14109]
  L-proline + NAD(+) = (S)-1-pyrroline-5-carboxylate + NADH + 2 H(+) [RHEA:14105]
